Organism: Maribacter litoralis. Proteins placed by automatic annotation (unreviewed entries).

Sub-pathway: 7,8-dihydroneopterin triphosphate from GTP
Step 1 of 1: GTP cyclohydrolase I (EC 3.5.4.16). Genes: folE (MARI151_40114, A0A653UHY7), folE (MARI151_60251, A0A653WIK1)
  GTP + H2O = 7,8-dihydroneopterin 3'-triphosphate + formate + H(+) [RHEA:17473]

Pathway: 7,8-dihydroneopterin triphosphate biosynthesis (cofactor biosynthesis) in Maribacter litoralis.
